Arachidonic acid metabolism - Eutypa lata
KEGG pathway ela00590
Organism: Eutypa lata (Eukaryotes > Fungi > Ascomycetes > Sordariomycetes)
Genes are placed on KEGG's reference pathway by orthology. The organism may not use every step.
Only part of this genome's gene assignments is listed here.
Class: Metabolism > Lipid metabolism

## Reactions
* Phosphatidylcholine <=> Arachidonate. Phosphatidylcholine + H2O <=> 1-Acyl-sn-glycero-3-phosphocholine + Arachidonate (R01317, EC 3.1.1.4). Catalysed by TAG lipase / steryl ester hydrolase / phospholipase A2 / LPA acyltransferase: UCREL1_10929; cytosolic phospholipase A2: UCREL1_4421.
* Leukotriene A4 => Leukotriene B4. Leukotriene A4 + H2O <=> Leukotriene B4 (R03057, EC 3.3.2.6). Catalysed by leukotriene-A4 hydrolase: UCREL1_8972.
* 14,15-EET => 14,15-DHET. 14,15-EET + H2O <=> 14,15-DHET (R07108, EC 3.3.2.10). Catalysed by soluble epoxide hydrolase / lipid-phosphate phosphatase: UCREL1_10468, UCREL1_2213, UCREL1_3351, UCREL1_9854.
* 11,12-EET => 11,12-DHET. 11,12-EET + H2O <=> 11,12-DHET (R07109, EC 3.3.2.10). Catalysed by soluble epoxide hydrolase / lipid-phosphate phosphatase: UCREL1_10468, UCREL1_2213, UCREL1_3351, UCREL1_9854.
* 8,9-EET => 8,9-DHET. 8,9-EET + H2O <=> 8,9-DHET (R07110, EC 3.3.2.10). Catalysed by soluble epoxide hydrolase / lipid-phosphate phosphatase: UCREL1_10468, UCREL1_2213, UCREL1_3351, UCREL1_9854.
* 5,6-EET => 5,6-DHET. 5,6-EET + H2O <=> 5,6-DHET (R07111, EC 3.3.2.10). Catalysed by soluble epoxide hydrolase / lipid-phosphate phosphatase: UCREL1_10468, UCREL1_2213, UCREL1_3351, UCREL1_9854.
